One subsystem of EMBL GEMs Stappia indica SBBC 49, a genome-scale metabolic model of Stappia indica SBBC 49: 13 reactions and 17 genes.
The model file names no subsystems; reactions are grouped by the subsystem or pathway that their identifiers have in BiGG, VMH, KEGG or MetaCyc, so a group may be only a fragment of its pathway.

1. Enolase, EC 4.2.1.11
   D-Glycerate 2-phosphate <=> H2O + Phosphoenolpyruvate  (cytosol)
   Genes: WP_067214919.1

2. Pyruvate kinase, EC 2.7.1.40
   ADP + H+ + Phosphoenolpyruvate => ATP + Pyruvate  (cytosol)
   Genes: WP_067218114.1 or WP_067218624.1

3. Fructose-bisphosphatase, EC 3.1.3.11
   D-Fructose 1,6-bisphosphate + H2O => D-Fructose 6-phosphate + Phosphate  (cytosol)
   Genes: WP_067214882.1 or WP_067219722.1

4. Glucose-6-phosphate isomerase, EC 5.3.1.9
   D-Glucose 6-phosphate <=> D-Fructose 6-phosphate  (cytosol)
   Genes: WP_067217175.1

5. Hexokinase (D-glucose:ATP), EC 2.7.1.2
   ATP + D-Glucose => ADP + D-Glucose 6-phosphate + H+  (cytosol)
   Genes: WP_067217148.1 or WP_067219857.1 or WP_067220048.1

6. PEPCK re, EC 4.1.1.32
   GTP + Oxaloacetate => CO2 + GDP + Phosphoenolpyruvate  (cytosol)
   Genes: WP_067223444.1

7. Phosphoglycerate mutase, EC 5.4.2.12
   D-Glycerate 2-phosphate <=> 3-Phospho-D-glycerate  (cytosol)
   Genes: WP_067220837.1 or WP_067221684.1 or WP_067223270.1

8. Phosphoglycerate kinase, EC 2.7.2.3
   3-Phospho-D-glycerate + ATP <=> 3-Phospho-D-glyceroyl phosphate + ADP  (cytosol)
   Genes: WP_067218717.1

9. Glyceraldehyde-3-phosphate dehydrogenase, EC 1.2.1.59
   Glyceraldehyde 3-phosphate + Nicotinamide adenine dinucleotide + Phosphate <=> 3-Phospho-D-glyceroyl phosphate + H+ + Nicotinamide adenine dinucleotide - reduced  (cytosol)
   Genes: WP_067218720.1

10. Triose-phosphate isomerase, EC 5.3.1.1
   Dihydroxyacetone phosphate <=> Glyceraldehyde 3-phosphate  (cytosol)
   Genes: WP_067215221.1 or WP_067218717.1

11. Glycogen phosphorylase
   Glycogen + Phosphate => D-Glucose 1-phosphate  (cytosol)

12. Glucose-1-phosphate adenylyltransferase, EC 2.7.7.27
   ATP + D-Glucose 1-phosphate + H+ => ADPglucose + Diphosphate  (cytosol)
   Genes: WP_067214914.1

13. Glycogen synthase (ADPGlc), EC 2.4.1.21
   ADPglucose => ADP + Glycogen + H+  (cytosol)

Subsystem: Glycolysis / Gluconeogenesis